Organism: Rattus norvegicus

Receptors in cell-cell communication lists:
- Acvr1 (Activin receptor type-1): listed by ConnectomeDB2025; inferred from the human pair; PMID 21102460
- Tgfbr2 (TGF-beta receptor type-2): listed by ConnectomeDB2025; inferred from the human pair; PMID 11157754
- Tgfbr3 (Transforming growth factor beta receptor type 3): listed by ConnectomeDB2025; inferred from the human pair; PMID 19842711

Ligand: Tgfb2
Protein name: Transforming growth factor beta-2 proprotein